Pathway: Phosphotransferase system (PTS) - Halobacillus halophilus
KEGG pathway hhd02060
Organism: Halobacillus halophilus (Prokaryotes > Bacteria > Bacilli > Halobacillus)
The steps and any description are KEGG's general ones. This genome's genes are matched to them by orthology.
Class: Environmental Information Processing > Membrane transport

The phosphoenolpyruvate (PEP)-dependent phosphotransferase system (PTS) is a major mechanism used by bacteria for uptake of carbohydrates, particularly hexoses, hexitols, and disaccharides, where the source of energy is from PEP. The PTS consists of two general components, enzyme I (EI) and histidine phosphocarrier protein (HPr), and of membrane-bound sugar specific permeases (enzymes II). Each enzyme II (EII) complex consists of one or two hydrophobic integral membrane domains (domains C and D) and two hydrophilic domains (domains A and B). EII complexes may exist as distinct proteins or as a single multidomain protein. The PTS catalyzes the uptake of carbohydrates and their conversion into their respective phosphoesters during transport. There are four successive phosphoryl transfers in the PTS. Initial autophosphorylation of EI, using PEP as a substrate, is followed by transfer of the phosphoryl group from EI to HPr. EIIA catalyzes the self-phosphoryl transfer from HPr after which the phosphoryl group is transferred to histidine or cysteine residues of EIIB. The sugar is transported through the membrane-bound EIIC and is phosphorylated by the appropriate sugar-specific EIIB.

[Interactions and regulation (reference wiring, genes placed by orthology)]
* HBHAL_3997 [ptsI] activates HBHAL_2048 [ptsH]/HBHAL_3996 [ptsH] by phosphorylation.
* HBHAL_2048 [ptsH]/HBHAL_3996 [ptsH] activates HBHAL_4784 [crr]/HBHAL_4837 [crr], HBHAL_1718 [nagE], HBHAL_2252 [scrA]/HBHAL_4496 [scrA], the complex of HBHAL_4836 [treB] + HBHAL_4784 [crr]/HBHAL_4837 [crr], HBHAL_1887 [cmtB]/HBHAL_1885 [mtlA], the complex of HBHAL_4345 [ulaA] + HBHAL_4344 [ulaB] and HBHAL_1472 [ptsG]/HBHAL_2047 [ptsG] by phosphorylation.
* HBHAL_4784 [crr]/HBHAL_4837 [crr] is linked to D-Glucose 6-phosphate (relation type not given).
* HBHAL_1472 [ptsG]/HBHAL_2047 [ptsG] is linked to D-Glucose 6-phosphate (relation type not given).
* HBHAL_1718 [nagE] is linked to N-Acetyl-D-glucosamine 6-phosphate (relation type not given).
* HBHAL_4784 [crr]/HBHAL_4837 [crr] is linked to Maltose 6'-phosphate/D-Glucose 6-phosphate (relation type not given).
* HBHAL_2252 [scrA]/HBHAL_4496 [scrA] is linked to Sucrose 6-phosphate (relation type not given).
* HBHAL_4784 [crr]/HBHAL_4837 [crr] is linked to Arbutin 6-phosphate/Salicin 6-phosphate/6-Phospho-beta-D-glucosyl-(1,4)-D-glucose (relation type not given).
* HBHAL_4784 [crr]/HBHAL_4837 [crr] is linked to N-Acetylmuramic acid 6-phosphate (relation type not given).
* The complex of HBHAL_4836 [treB] + HBHAL_4784 [crr]/HBHAL_4837 [crr] is linked to alpha,alpha'-Trehalose 6-phosphate (relation type not given).
* HBHAL_1887 [cmtB]/HBHAL_1885 [mtlA] is linked to D-Mannitol 1-phosphate (relation type not given).
* The complex of HBHAL_4345 [ulaA] + HBHAL_4344 [ulaB] is linked to L-Ascorbate 6-phosphate (relation type not given).
* HBHAL_2048 [ptsH]/HBHAL_3996 [ptsH] activates HBHAL_3995 [fruB] by phosphorylation.
* D-Glucose is linked to HBHAL_4784 [crr]/HBHAL_4837 [crr] (relation type not given).
* HBHAL_3994 [fruK] is linked to beta-D-Fructose 1,6-bisphosphate (relation type not given).
* N-Acetyl-D-glucosamine is linked to HBHAL_1718 [nagE] (relation type not given).
* Maltose/D-Glucose is linked to HBHAL_4784 [crr]/HBHAL_4837 [crr] (relation type not given).
* D-Glucose/D-Glucoside is linked to HBHAL_1472 [ptsG]/HBHAL_2047 [ptsG] (relation type not given).
* Sucrose is linked to HBHAL_2252 [scrA]/HBHAL_4496 [scrA] (relation type not given).
* Arbutin/Salicin/Cellobiose is linked to HBHAL_4784 [crr]/HBHAL_4837 [crr] (relation type not given).
* alpha,alpha-Trehalose is linked to the complex of HBHAL_4836 [treB] + HBHAL_4784 [crr]/HBHAL_4837 [crr] (relation type not given).
* N-Acetylmuramate is linked to HBHAL_4784 [crr]/HBHAL_4837 [crr] (relation type not given).
* Mannitol is linked to HBHAL_1887 [cmtB]/HBHAL_1885 [mtlA] (relation type not given).
* Ascorbate is linked to the complex of HBHAL_4345 [ulaA] + HBHAL_4344 [ulaB] (relation type not given).

[Genes]
* HBHAL_3997: PTS system subunit I [K08483; EC 2.7.3.9]
* HBHAL_2048: phosphocarrier protein HPr [K02784]
* HBHAL_3996: phosphocarrier protein HPr [K02784]
* HBHAL_1472: PTS system subunit IIA, glucose-specific [K20118; EC 2.7.1.199]
* HBHAL_2047: PTS system subunit IIBC, glucose-specific [K20118; EC 2.7.1.199]
* HBHAL_4784: PTS system subunit IIA, glucose-specific [K02777; EC 2.7.1.-]
* HBHAL_4837: PTS system subunit IIA, trehalose-specific [K02777; EC 2.7.1.-]
* HBHAL_1718: PTS system subunit IIBC,N-acetylglucosamine-specific [K02804; EC 2.7.1.193]
* HBHAL_2252: PTS system subunit IIBC, sucrose-specific [K02810; EC 2.7.1.211]
* HBHAL_4496: PTS system subunit IIABC, sucrose-specific [K02810; EC 2.7.1.211]
* HBHAL_4836: PTS system subunit IIBC, trehalose-specific [K02819; EC 2.7.1.201]
* HBHAL_1887: PTS system subunit IIA, mannitol-specific [K02798; EC 2.7.1.197]
* HBHAL_1885: PTS system subunit IIBC, mannitol-specific [K02800; EC 2.7.1.197]
* HBHAL_4344: PTS system subunit IIB [K02822; EC 2.7.1.194]
* HBHAL_4345: PTS system subunit IIC [K03475]
* HBHAL_3995: PTS system subunit IIBC, fructose-specific [K02768, K02769, K02770; EC 2.7.1.202, 2.7.1.202, 2.7.1.202]
* HBHAL_3994: 1-phosphofructokinase [K00882; EC 2.7.1.56]

[Compounds on the reference map, across all species]
Pyruvate; D-Glucose; Ascorbate; Phosphoenolpyruvate; Sucrose; D-Glucose 6-phosphate; D-Fructose; D-Galactose; N-Acetyl-D-glucosamine; D-Mannose; Cellobiose; Maltose; Lactose; D-Mannose 6-phosphate; D-Glucosamine; D-Glucosamine 6-phosphate; N-Acetyl-D-glucosamine 6-phosphate; Mannitol; D-Mannitol 1-phosphate; alpha,alpha'-Trehalose 6-phosphate; Nitrogen; D-Sorbitol; alpha,alpha-Trehalose; D-Fructose 1-phosphate; Sorbitol 6-phosphate; D-Galactose 6-phosphate; N-Acetyl-D-galactosamine; Salicin; Sorbose; Chitobiose; Galactitol; D-Glucoside; D-Galactosamine; N-Acetylmuramate; Sorbose 1-phosphate; Maltose 6'-phosphate; 2-Amino-2-deoxy-D-gluconate; 6-Phospho-beta-D-glucosyl-(1,4)-D-glucose; Lactose 6'-phosphate; Arbutin; Arbutin 6-phosphate; Salicin 6-phosphate; Galactitol 1-phosphate; N-Acetyl-D-galactosamine 6-phosphate; D-Galactosamine 6-phosphate; 2-O-(alpha-D-Mannosyl)-D-glycerate; L-Ascorbate 6-phosphate; Fructoselysine; Fructoselysine 6-phosphate; Sucrose 6-phosphate; N-Acetylmuramic acid 6-phosphate; 2-O-(6-Phospho-alpha-mannosyl)-D-glycerate; D-Glucosaminate-6-phosphate; Glucoselysine; Glucoselysine-6-phosphate; N,N'-Diacetylchitobiose 6'-phosphate
